MapMan bin: RNA processing > pre-RNA splicing > spliceosome assembly and disassembly > assembly factor (GEMIN2)
Species: Physcomitrium patens
Database: MapMan bin assignment (MapMan store resource 542)
Identifier: 16.1.5.2
Parent bin: RNA processing > pre-RNA splicing > spliceosome assembly and disassembly

Genes assigned to this bin (1):
- pp3c18_5230v3.1
